Autophagy - animal - Platalea leucorodia (Eurasian spoonbill)
KEGG pathway plec04140
Organism: Platalea leucorodia (Eurasian spoonbill) (Eukaryotes > Animals > Birds > Pelecaniformes)
Genes are placed on KEGG's reference pathway by orthology. The organism may not use every step.
Only part of this genome's gene assignments is listed here.
Class: Cellular Processes > Transport and catabolism

Autophagy (or macroautophagy) is a cellular catabolic pathway involving in protein degradation, organelle turnover, and non-selective breakdown of cytoplasmic components, which is evolutionarily conserved among eukaryotes and exquisitely regulated. This progress initiates with production of the autophagosome, a double-membrane intracellular structure of reticular origin that engulfs cytoplasmic contents and ultimately fuses with lysosomes for cargo degradation. Autophagy is regulated in response to extra- or intracellular stress and signals such as starvation, growth factor deprivation and ER stress. Constitutive level of autophagy plays an important role in cellular homeostasis and maintains quality control of essential cellular components.

## Interactions and regulation (reference wiring, genes placed by orthology)
* The complex of IGF1R + INS activates IRS1.
* The complex of IGF1R + INS indirectly activates RRAS2.
* IRS1 activates PIK3CA group (PIK3CA, PIK3CB, PIK3CD, PIK3R2, PIK3R1, LOC309590456, LOC309601995).
* PIK3CA group activates Phosphatidylinositol-3,4,5-trisphosphate by phosphorylation.
* RRAS2 activates RAF1.
* PTEN inhibits Phosphatidylinositol-3,4,5-trisphosphate by dephosphorylation.
* MAPK1 activates the complex of TSC2 + TSC1 by phosphorylation.
* The complex of TSC2 + TSC1 inhibits RHEB.
* RHEB activates the complex of DEPTOR/LOC309597144 + MTOR + MLST8.
* The complex of DEPTOR/LOC309597144 + MTOR + MLST8 activates IGBP1 and RPS6KB2/RPS6KB1.
* The complex of DEPTOR/LOC309597144 + MTOR + MLST8 inhibits ULK1/ULK2 and ATG13 by phosphorylation.
* RPS6KB2/RPS6KB1 indirectly inhibits IRS1.
* IGBP1 activates PPP2CB/PPP2CA.
* PPP2CB/PPP2CA inhibits ULK1/ULK2 by dephosphorylation.
* ULK1/ULK2 activates ATG2B, ATG13, BECN1 and SMCR8 by phosphorylation.
* ATG13 activates ATG9B/ATG9A and VMP1.
* VMP1 activates BECN1.
* BECN1 activates PIK3C3/LOC309601922.
* PIK3C3/LOC309601922 activates 1-Phosphatidyl-D-myo-inositol by phosphorylation.
* ATG2B binds WIPI2/WIPI1/WDR45B.
* WIPI2/WIPI1/WDR45B activates ATG16L1.
* DEPTOR/LOC309597144 inhibits MTOR.
* TANK activates SMCR8 by phosphorylation.
* The complex of WDR41 + SMCR8 activates RAB8A.
* RAB8A binds GDP.
* RAB8A binds GTP.
* HIF1A indirectly activates BNIP3.
* BNIP3 inhibits RHEB and the complex of BCL2 + BCL2L1.
* The complex of BCL2 + BCL2L1 inhibits BECN1.
* PRKCD activates MAPK8/MAPK10/MAPK9.
* MAPK8/MAPK10/MAPK9 inhibits the complex of BCL2 + BCL2L1 by phosphorylation.
* MLST8 binds MTOR.
* PRKACB inhibits ULK1/ULK2, ATG13 and GABARAPL1/GABARAPL2 by phosphorylation.
* ITPR1 inhibits BECN1.
* SUPT20H activates ATG9B/ATG9A.
* SH3GLB1 activates ATG9B/ATG9A.
* ERN2/ERN1 indirectly activates MAPK8/MAPK10/MAPK9.
* EIF2AK3 phosphorylates EIF2S1.
* DAPK2 group (DAPK2, DAPK3, DAPK1, LOC309600609) activates BECN1 by phosphorylation.
* RUBCN indirectly inhibits PIK3C3/LOC309601922.
* MTMR14 inhibits 1-Phosphatidyl-1D-myo-inositol 3-phosphate by dephosphorylation.
* 1-Phosphatidyl-1D-myo-inositol 3-phosphate activates WIPI2/WIPI1/WDR45B.
* RAB33B activates ATG16L1.
* ATG16L1 activates ATG3.
* ATG16L1 indirectly activates GABARAPL1/GABARAPL2.
* ATG3 activates GABARAPL1/GABARAPL2.
* PRKCQ indirectly activates GABARAPL1/GABARAPL2.
* CFLAR inhibits ATG3.
* Phosphatidylethanolamine binds GABARAPL1/GABARAPL2.
* GABARAPL1/GABARAPL2 binds WDFY3.
* WDFY3 binds RPS27A.
* STX17 binds SNAP29.
* SNAP29 binds LOC309601559.
* LOC309601535/LOC309602211 binds SNAP29.
* SNAP29 binds STX7.
* GABARAPL1/GABARAPL2 binds EPG5, VPS11 group (VPS11, VPS16, VPS18, VPS33A, VPS39, VPS41), BIRC6 and GORASP1/GORASP2.
* GORASP1/GORASP2 binds LAMP1/LAMP2.

## Genes
* LOC309601922 (309601922): phosphatidylinositol 3-kinase [K00914; EC 2.7.1.137]
* PIK3C3 (309602639): phosphatidylinositol 3-kinase [K00914; EC 2.7.1.137]
* PIK3CA (309594466): phosphatidylinositol-4,5-bisphosphate 3-kinase catalytic subunit alpha/beta/delta [K00922; EC 2.7.1.153]
* PIK3CB (309594651): phosphatidylinositol-4,5-bisphosphate 3-kinase catalytic subunit alpha/beta/delta [K00922; EC 2.7.1.153]
* PIK3CD (309598441): phosphatidylinositol-4,5-bisphosphate 3-kinase catalytic subunit alpha/beta/delta [K00922; EC 2.7.1.153]
* PTEN (309589133): phosphatidylinositol-3,4,5-trisphosphate 3-phosphatase and dual-specificity protein phosphatase PTEN [K01110; EC 3.1.3.16, 3.1.3.48, 3.1.3.67]
* LOC309599726 (309599726): cathepsin L [K01365; EC 3.4.22.15]
* CTSL (309603051): cathepsin L [K01365; EC 3.4.22.15]
* BCL2 (309586568): apoptosis regulator Bcl-2 [K02161]
* LOC309590456 (309590456): phosphoinositide-3-kinase regulatory subunit alpha/beta/delta [K02649]
* PIK3R2 (309599550): phosphoinositide-3-kinase regulatory subunit alpha/beta/delta [K02649]
* LOC309601995 (309601995): phosphoinositide-3-kinase regulatory subunit alpha/beta/delta [K02649]
* PIK3R1 (309602384): phosphoinositide-3-kinase regulatory subunit alpha/beta/delta [K02649]
* RPS27A (309588183): ubiquitin-small subunit ribosomal protein S27Ae [K02977]
* EIF2S1 (309592848): translation initiation factor 2 subunit 1 [K03237]
* PRKACB (309590467): protein kinase A [K04345; EC 2.7.11.11]
* RAF1 (309595320): RAF proto-oncogene serine/threonine-protein kinase [K04366; EC 2.7.11.1]
* MAPK1 (309596697): mitogen-activated protein kinase 1/3 [K04371; EC 2.7.11.24]
* PPP2CB (309592657): serine/threonine-protein phosphatase 2A catalytic subunit [K04382; EC 3.1.3.16]
* PPP2CA (309596275): serine/threonine-protein phosphatase 2A catalytic subunit [K04382; EC 3.1.3.16]
* MAPK8 (309588898): mitogen-activated protein kinase 8/9/10 (c-Jun N-terminal kinase) [K04440; EC 2.7.11.24]
* MAPK10 (309592764): mitogen-activated protein kinase 8/9/10 (c-Jun N-terminal kinase) [K04440; EC 2.7.11.24]
* MAPK9 (309596011): mitogen-activated protein kinase 8/9/10 (c-Jun N-terminal kinase) [K04440; EC 2.7.11.24]
* INS (309592935): insulin [K04526]
* BCL2L1 (309597057): Bcl-2-like 1 (apoptosis regulator Bcl-X) [K04570]
* RPS6KB2 (309593184): ribosomal protein S6 kinase beta [K04688; EC 2.7.11.1]
* RPS6KB1 (309598145): ribosomal protein S6 kinase beta [K04688; EC 2.7.11.1]
* CFLAR (309590621): CASP8 and FADD-like apoptosis regulator [K04724]
* ITPR1 (309594964): inositol 1,4,5-triphosphate receptor type 1 [K04958]
* IGF1R (309594977): insulin-like growth factor 1 receptor [K05087; EC 2.7.10.1]
* PRKCD (309595398): novel protein kinase C delta type [K06068; EC 2.7.11.13]
* LAMP1 (309587143): lysosomal-associated membrane protein 1/2 [K06528]
* LAMP2 (309595945): lysosomal-associated membrane protein 1/2 [K06528]
* MTOR (309598431): serine/threonine-protein kinase mTOR [K07203; EC 2.7.11.1]
* TSC1 (309597791): tuberous sclerosis 1 [K07206]
* TSC2 (309591089): tuberous sclerosis 2 [K07207]
* RHEB (309593598): Ras homolog enriched in brain [K07208]
* STK11 (309599638): serine/threonine-protein kinase 11 [K07298; EC 2.7.11.1]
* RRAS2 (309592970): Ras-related protein R-Ras2 [K07830]
* RAB8A (309599502): Ras-related protein Rab-8A [K07901]
* RAB33B (309592381): Ras-related protein Rab-33B [K07920]
* MLST8 (309591830): target of rapamycin complex subunit LST8 [K08266]
* HIF1A (309593265): hypoxia-inducible factor 1 alpha [K08268]
* ULK2 (309598074): serine/threonine-protein kinase ULK2 [K08269; EC 2.7.11.1]
* ATG13 (309593209): autophagy-related protein 13 [K08331]
* BECN1 (309600037): beclin [K08334]
* GABARAPL1 (309589509): GABA(A) receptor-associated protein [K08341]
* GABARAPL2 (309594419): GABA(A) receptor-associated protein [K08341]
* ATG3 (309586912): ubiquitin-like-conjugating enzyme ATG3 [K08343]
* STX7 (309587595): syntaxin 7 [K08488]
* STX17 (309590847): syntaxin 17 [K08491]
* SNAP29 (309596491): synaptosomal-associated protein 29 [K08509]
* LOC309601559 (309601559): vesicle-associated membrane protein 8 [K08512]
* LOC309601535 (309601535): synaptobrevin homolog YKT6 [K08516]
* LOC309602211 (309602211): synaptobrevin homolog YKT6 [K08516]
* DAPK2 (309595240): death-associated protein kinase [K08803; EC 2.7.11.1]
* DAPK3 (309599504): death-associated protein kinase [K08803; EC 2.7.11.1]
* LOC309600609 (309600609): death-associated protein kinase [K08803; EC 2.7.11.1]
* DAPK1 (309602872): death-associated protein kinase [K08803; EC 2.7.11.1]
* ERN2 (309590371): serine/threonine-protein kinase/endoribonuclease IRE1 [K08852; EC 2.7.11.1, 3.1.26.-]
* ERN1 (309597517): serine/threonine-protein kinase/endoribonuclease IRE1 [K08852; EC 2.7.11.1, 3.1.26.-]
* EIF2AK3 (309591978): eukaryotic translation initiation factor 2-alpha kinase 3 [K08860; EC 2.7.11.1]
* BIRC6 (309588352): baculoviral IAP repeat-containing protein 6 (apollon) [K10586; EC 2.3.2.23]
* SH3GLB1 (309591115): endophilin-B1 [K11248]
* TANK (309591279): TRAF family member-associated NF-kappa-B activator [K12650]
* BNIP3 (309589280): BCL2/adenovirus E1B 19 kDa protein-interacting protein 3 [K15464]
* IRS1 (309594669): insulin receptor substrate 1 [K16172]
* IGBP1 (309595634): immunoglobulin-binding protein 1 [K17606]
* ATG10 (309602356): ubiquitin-like-conjugating enzyme ATG10 [K17888]
* ATG16L1 (309593930): autophagy-related protein 16-1 [K17890]
* ATG2B (309592828): autophagy-related protein 2 [K17906]
* ATG9B (309590041): autophagy-related protein 9 [K17907]
* ATG9A (309591606): autophagy-related protein 9 [K17907]
* WIPI2 (309591308): autophagy-related protein 18 [K17908]
* WIPI1 (309597411): autophagy-related protein 18 [K17908]
* PRKCQ (309589481): novel protein kinase C theta type [K18052; EC 2.7.11.13]
* MTMR14 (309594764): myotubularin-related protein 14 [K18086; EC 3.1.3.64, 3.1.3.95]
* RUBCN (309594269): run domain Beclin-1 interacting and cysteine-rich containing protein [K19330]
* VPS11 (309599377): vacuolar protein sorting-associated protein 11 [K20179]
* VPS16 (309592515): vacuolar protein sorting-associated protein 16 [K20180]
* VPS18 (309593086): vacuolar protein sorting-associated protein 18 [K20181]
* VPS33A (309596609): vacuolar protein sorting-associated protein 33A [K20182]
* VPS39 (309593268): Vam6/Vps39-like protein vacuolar protein sorting-associated protein 39 [K20183]
* VPS41 (309586645): vacuolar protein sorting-associated protein 41 [K20184]
* DEPTOR (309588221): DEP domain-containing mTOR-interacting protein [K20402]
* LOC309597144 (309597144): DEP domain-containing mTOR-interacting protein [K20402]
* SUPT20H (309586917): transcription factor SPT20 homolog [K21245]
* VMP1 (309598151): vacuole membrane protein 1 [K21248]
* ULK1 (309596735): serine/threonine-protein kinase ULK1 [K21357; EC 2.7.11.1]
* WDFY3 (309592219): WD repeat and FYVE domain-containing protein 3 [K22262]
* WDR45B (309597502): WD repeat-containing protein 45 [K22991]
* WDR41 (309602913): WD repeat-containing protein 41 [K23610]
* SMCR8 (309590429): guanine nucleotide exchange protein SMCR8 [K23611]
* EPG5 (309602766): ectopic P granules protein 5 [K23883]
* GORASP1 (309590217): Golgi reassembly-stacking protein [K26797]
* GORASP2 (309590490): Golgi reassembly-stacking protein [K26797]
